Organism: Rhinocladiella mackenziei CBS 650.93. Proteins placed by automatic annotation (unreviewed entries).

Member: acyl-CoA oxidase (EC 1.3.3.6). Genes: Z518_03758 (A0A0D2IRJ9), Z518_11092 (A0A0D2ISD8)
  a 2,3-saturated acyl-CoA + O2 = a (2E)-enoyl-CoA + H2O2 [RHEA:38959]

Pathway: peroxisomal fatty acid beta-oxidation (lipid metabolism) in Rhinocladiella mackenziei CBS 650.93.
